Protein sumoylation in Aptenodytes forsteri

Class: Protein modification. Proteins placed by automatic annotation (unreviewed entries).

Other members. Genes: AS27_11187 (A0A087QY42), AS27_03896 (A0A087R0C6), AS27_10370 (A0A087R1T9), AS27_14975 (A0A087R4B5), AS27_08564 (A0A087R5P1), AS27_13947 (A0A087R8V8)
